Galactose metabolism - Vibrio metoecus
KEGG pathway vmt00052
Organism: Vibrio metoecus (Prokaryotes > Bacteria > other Gammaproteobacteria > Vibrio)
Derived from the reference map by orthology, which does not show that the pathway is active here.
Class: Metabolism > Carbohydrate metabolism

Galactose degradation, Leloir pathway, galactose => alpha-D-glucose-1P (module M00632, complete in this genome)
1. D-Galactose <=> alpha-D-Galactose (R10619, EC 5.1.3.3). Catalysed by aldose 1-epimerase: galM (QYQ96_06235).
2. alpha-D-Galactose => alpha-D-Galactose 1-phosphate. ATP + alpha-D-Galactose <=> ADP + alpha-D-Galactose 1-phosphate (R01092, EC 2.7.1.6). Catalysed by galactokinase: galK (QYQ96_06230).
3. alpha-D-Galactose 1-phosphate + UDP-glucose <=> UDP-alpha-D-galactose + D-Glucose 1-phosphate. UDP-glucose + alpha-D-Galactose 1-phosphate <=> D-Glucose 1-phosphate + UDP-alpha-D-galactose (R00955, EC 2.7.7.12). Catalysed by UDPglucose--hexose-1-phosphate uridylyltransferase: QYQ96_06225, galT (QYQ96_16410).
4. UDP-alpha-D-galactose <=> UDP-glucose. UDP-glucose <=> UDP-alpha-D-galactose (R00291, EC 5.1.3.2). Catalysed by UDP-glucose 4-epimerase: galE (QYQ96_13515).

Further reactions
  D-Tagatose 6-phosphate <=> D-Tagatose 1,6-bisphosphate. D-Tagatose 6-phosphate + ATP <=> D-Tagatose 1,6-bisphosphate + ADP (R03236, EC 2.7.1.11). Catalysed by 6-phosphofructokinase 1: pfkA (QYQ96_01050).
  D-Tagatose 1,6-bisphosphate <=> Glycerone phosphate + D-Glyceraldehyde 3-phosphate (R01069, EC 4.1.2.40). Catalysed by tagatose 1,6-diphosphate aldolase GatY/KbaY: QYQ96_08630; D-tagatose-1,6-bisphosphate aldolase subunit GatZ/KbaZ: QYQ96_08665.
  D-Tagatose 6-phosphate <=> D-Tagatose 1,6-bisphosphate. CTP + D-Tagatose 6-phosphate <=> CDP + D-Tagatose 1,6-bisphosphate (R03237, EC 2.7.1.11). Catalysed by 6-phosphofructokinase 1: pfkA.
  D-Tagatose 6-phosphate <=> D-Tagatose 1,6-bisphosphate. UTP + D-Tagatose 6-phosphate <=> UDP + D-Tagatose 1,6-bisphosphate (R03238, EC 2.7.1.11). Catalysed by 6-phosphofructokinase 1: pfkA.
  D-Tagatose 6-phosphate <=> D-Tagatose 1,6-bisphosphate. ITP + D-Tagatose 6-phosphate <=> IDP + D-Tagatose 1,6-bisphosphate (R03239, EC 2.7.1.11). Catalysed by 6-phosphofructokinase 1: pfkA.
  Lactose => alpha-D-Glucose + D-Galactose. Lactose + H2O <=> alpha-D-Glucose + D-Galactose (R01678, EC 3.2.1.23). Catalysed by beta-galactosidase: QYQ96_02755.
  Galactan => D-Galactose. Galactan + H2O <=> D-Galactose + Galactan (R01105, EC 3.2.1.23). Catalysed by beta-galactosidase: QYQ96_02755.
  alpha-D-Galactosyl-(1->3)-1D-myo-inositol <=> D-Galactose + myo-Inositol. alpha-D-Galactosyl-(1->3)-1D-myo-inositol + H2O <=> myo-Inositol + D-Galactose (R01194, EC 3.2.1.22). Catalysed by alpha-galactosidase: QYQ96_05775.
  Raffinose => Sucrose. Raffinose + H2O <=> D-Galactose + Sucrose (R01103, EC 3.2.1.22). Catalysed by alpha-galactosidase: QYQ96_05775.
  Sucrose => D-Glucose + D-Fructose. Sucrose + H2O <=> D-Fructose + D-Glucose (R00801, EC 3.2.1.26). Catalysed by beta-fructofuranosidase: QYQ96_13990.
  Raffinose => Melibiose. Raffinose + H2O <=> Melibiose + D-Fructose (R02410, EC 3.2.1.26). Catalysed by beta-fructofuranosidase: QYQ96_13990.
  Melibiose => D-Galactose + D-Glucose. Melibiose + H2O <=> D-Galactose + D-Glucose (R01101, EC 3.2.1.22). Catalysed by alpha-galactosidase: QYQ96_05775.
  Stachyose => D-Galactose + Raffinose. Stachyose + H2O <=> Raffinose + D-Galactose (R03634, EC 3.2.1.22). Catalysed by alpha-galactosidase: QYQ96_05775.
  Stachyose => D-Gal alpha 1->6D-Gal alpha 1->6D-Glucose. Stachyose + H2O <=> D-Gal alpha 1->6D-Gal alpha 1->6D-Glucose + D-Fructose (R03635, EC 3.2.1.26). Catalysed by beta-fructofuranosidase: QYQ96_13990.
  D-Gal alpha 1->6D-Gal alpha 1->6D-Glucose => Melibiose + D-Galactose. D-Gal alpha 1->6D-Gal alpha 1->6D-Glucose + H2O <=> D-Galactose + Melibiose (R05549, EC 3.2.1.22). Catalysed by alpha-galactosidase: QYQ96_05775.
  D-Glucose 1-phosphate <=> UDP-glucose. UTP + D-Glucose 1-phosphate <=> Diphosphate + UDP-glucose (R00289, EC 2.7.7.9). Catalysed by UTP--glucose-1-phosphate uridylyltransferase: galU (QYQ96_11810).
  D-Glucose 1-phosphate <=> alpha-D-Glucose 6-phosphate (R00959, EC 5.4.2.2). Catalysed by phosphoglucomutase: pgm (QYQ96_03960).
  3-beta-D-Galactosyl-sn-glycerol <=> Glycerol + D-Galactose. 3-beta-D-Galactosyl-sn-glycerol + H2O <=> D-Galactose + Glycerol (R01104, EC 3.2.1.22). Catalysed by alpha-galactosidase: QYQ96_05775.
  Epimelibiose <=> D-Mannose + D-Galactose. Epimelibiose + H2O <=> D-Mannose + D-Galactose (R01329, EC 3.2.1.22). Catalysed by alpha-galactosidase: QYQ96_05775.
  Melibiitol <=> D-Sorbitol + D-Galactose. Melibiitol + H2O <=> D-Sorbitol + D-Galactose (R02926, EC 3.2.1.22). Catalysed by alpha-galactosidase: QYQ96_05775.
  N-Acetyl-D-galactosamine => N-Acetyl-D-galactosamine 6-phosphate. N-Acetyl-D-galactosamine + Protein N(pi)-phospho-L-histidine <=> N-Acetyl-D-galactosamine 6-phosphate + Protein histidine (R08366, EC 2.7.1.-). Catalysed by N-acetylgalactosamine PTS system EIIA component: agaF (QYQ96_08640); N-acetylgalactosamine PTS system EIIB component: agaV (QYQ96_08655); N-acetylgalactosamine PTS system EIIC component: agaW (QYQ96_08650); N-acetylgalactosamine PTS system EIID component: agaE (QYQ96_08645).
  N-Acetyl-D-galactosamine 6-phosphate => D-Galactosamine 6-phosphate. N-Acetyl-D-galactosamine 6-phosphate + H2O <=> D-Galactosamine 6-phosphate + Acetate (R05168, EC 3.5.1.-). Catalysed by N-acetylgalactosamine-6-phosphate deacetylase: nagA (QYQ96_08635).
  D-Galactosamine 6-phosphate => D-Tagatose 6-phosphate. D-Galactosamine 6-phosphate + H2O <=> D-Tagatose 6-phosphate + Ammonia (R08365, EC 3.5.99.-). Catalysed by D-galactosamine 6-phosphate deaminase/isomerase: QYQ96_08660.
  D-Galactosamine => D-Galactosamine 6-phosphate. D-Galactosamine + Protein N(pi)-phospho-L-histidine <=> D-Galactosamine 6-phosphate + Protein histidine (R08367, EC 2.7.1.-). Catalysed by N-acetylgalactosamine PTS system EIIA component: agaF.

Modules complete in this genome
  Galactose degradation, Leloir pathway, galactose => alpha-D-glucose-1P (M00632)
  UDP-Gal biosynthesis, Gal => UDP-Gal (M00554)
